Protein glycosylation in Sphaeroforma arctica JP610

Class: Protein modification. Proteins placed by automatic annotation (unreviewed entries).

Member: UDP-N-acetylglucosamine--dolichyl-phosphate N-acetylglucosaminephosphotransferase (EC 2.7.8.15). Genes: SARC_13327 (A0A0L0FBJ4)
  a di-trans,poly-cis-dolichyl phosphate + UDP-N-acetyl-alpha-D-glucosamine = an N-acetyl-alpha-D-glucosaminyl-diphospho-di-trans,poly-cis-dolichol + UMP [RHEA:13289]
Member: dolichyl-phosphate beta-D-mannosyltransferase (EC 2.4.1.83). Genes: SARC_11872 (A0A0L0FGN5)
  a di-trans,poly-cis-dolichyl phosphate + GDP-alpha-D-mannose = a di-trans,poly-cis-dolichyl beta-D-mannosyl phosphate + GDP [RHEA:21184]
Member: dolichyl-diphosphooligosaccharide--protein glycotransferase (EC 2.4.99.18). Genes: SARC_11010 (A0A0L0FJ47)
  a di-trans,poly-cis-dolichyl diphosphooligosaccharide + L-asparaginyl-[protein] = N(4)-(oligosaccharide-(1->4)-N-acetyl-beta-D-glucosaminyl-(1->4)-N-acetyl-beta-D-glucosaminyl)-L-asparaginyl-[protein] + a di-trans,poly-cis-dolichyl diphosphate + H(+) [RHEA:22980]
Member: GDP-Man:Man3GlcNAc2-PP-dolichol alpha-1,2-mannosyltransferase (EC 2.4.1.131). Genes: SARC_00486 (A0A0L0GET6)
  an alpha-D-Man-(1->3)-[alpha-D-Man-(1->6)]-beta-D-Man-(1->4)-beta-D-GlcNAc-(1->4)-alpha-D-GlcNAc-diphospho-di-trans,poly-cis-dolichol + 2 GDP-alpha-D-mannose = an alpha-D-Man-(1->2)-alpha-D-Man-(1->2)-alpha-D-Man-(1->3)-[alpha-D-Man-(1->6)]-beta-D-Man-(1->4)-beta-D-GlcNAc-(1->4)-alpha-D-GlcNAc-diphospho-di-trans,poly-cis-dolichol + 2 GDP + 2 H(+) [RHEA:29523]
Member: ditrans,polycis-polyprenyl diphosphate synthase [(2E,6E)-farnesyl diphosphate specific] (EC 2.5.1.87). Genes: SARC_14743 (A0A0L0F824)
  n isopentenyl diphosphate + (2E,6E)-farnesyl diphosphate = a di-trans,poly-cis-polyprenyl diphosphate + n diphosphate [RHEA:53008]
Member: dolichyl-phosphate-mannose--protein mannosyltransferase (EC 2.4.1.109). Genes: SARC_05901 (A0A0L0FZ03)
  a di-trans,poly-cis-dolichyl beta-D-mannosyl phosphate + L-threonyl-[protein] = 3-O-(alpha-D-mannosyl)-L-threonyl-[protein] + a di-trans,poly-cis-dolichyl phosphate + H(+) [RHEA:53396]
  a di-trans,poly-cis-dolichyl beta-D-mannosyl phosphate + L-seryl-[protein] = 3-O-(alpha-D-mannosyl)-L-seryl-[protein] + a di-trans,poly-cis-dolichyl phosphate + H(+) [RHEA:17377]
Other members. Genes: SARC_16978 (A0A0L0F1B5), SARC_15454 (A0A0L0F5K6), SARC_15083 (A0A0L0F6J7), SARC_13144 (A0A0L0FC48), SARC_08792 (A0A0L0FPQ0), SARC_08506 (A0A0L0FQY5), SARC_05817 (A0A0L0FZ90), SARC_05442 (A0A0L0FZM1), SARC_04443 (A0A0L0G360), SARC_03995 (A0A0L0G4P1), SARC_02801 (A0A0L0G9S7), SARC_02008 (A0A0L0G9Z3), SARC_01793 (A0A0L0GAU0), SARC_01423 (A0A0L0GBM5), SARC_01422 (A0A0L0GBZ4), SARC_00364 (A0A0L0GET9), SARC_01014 (A0A0L0GEY6)
